5-phospho-alpha-D-ribose 1-diphosphate biosynthesis in Pseudoalteromonas tunicata D2

Class: Metabolic intermediate biosynthesis. Proteins placed by automatic annotation (unreviewed entries).

Sub-pathway: 5-phospho-alpha-D-ribose 1-diphosphate from D-ribose 5-phosphate (route I)
Step 1 of 1: ribose-phosphate diphosphokinase (EC 2.7.6.1). Genes: prs (PTD2_04571, A4CFK4)
  D-ribose 5-phosphate + ATP = 5-phospho-alpha-D-ribose 1-diphosphate + AMP + H(+) [RHEA:15609]

Not placed at a step:
Member: phosphopentomutase (EC 5.4.2.7). Genes: deoB (PTD2_03626, A4C4Z6)
  alpha-D-ribose 1-phosphate = D-ribose 5-phosphate [RHEA:18793]
  2-deoxy-alpha-D-ribose 1-phosphate = 2-deoxy-D-ribose 5-phosphate [RHEA:27658]
